EMBL GEMs Croceicoccus naphthovorans PQ 2: Transport, extracellular
Organism: Croceicoccus naphthovorans PQ 2
34 reactions and 18 genes.
The model file names no subsystems; reactions are grouped by the subsystem or pathway that their identifiers have in BiGG, VMH, KEGG or MetaCyc, so a group may be only a fragment of its pathway.

- Acetaldehyde [extracellular space] <-> Acetaldehyde [cytosol]. Acetaldehyde reversible transport, spontaneous (no gene).
- 2-Oxoglutarate [extracellular space] + H+ [extracellular space] <-> 2-Oxoglutarate [cytosol] + H+ [cytosol]. 2 oxoglutarate reversible transport via symport, encoded by WP_047820699.1.
- L-Alanine [extracellular space] + H+ [extracellular space] <-> L-Alanine [cytosol] + H+ [cytosol]. L alanine reversible transport via proton symport, encoded by WP_047820241.1.
- L-Alanine [extracellular space] + Sodium [extracellular space] -> L-Alanine [cytosol] + Sodium [cytosol]. Alanine-Sodium symporter, encoded by WP_047820241.1.
- L-Arginine [extracellular space] + H+ [extracellular space] -> L-Arginine [cytosol] + H+ [cytosol]. L arganine reversible transport via proton symport, encoded by WP_047820174.1.
- L-Arginine [extracellular space] <-> L-Arginine [cytosol]. ARGtiDF, encoded by WP_047820174.1.
- Benzoate [extracellular space] <-> Benzoate [cytosol]. Benzoate transport (diffusion), spontaneous (no gene).
- Choline [extracellular space] + H+ [extracellular space] <-> Choline [cytosol] + H+ [cytosol]. Choline transport via proton symport, encoded by WP_047820292.1.
- CO2 [extracellular space] <-> CO2 [cytosol]. CO2 transporter via diffusion, spontaneous (no gene).
- Deoxycytidine [extracellular space] + H+ [extracellular space] -> Deoxycytidine [cytosol] + H+ [cytosol]. Deoxycytidine transport in via proton symport, encoded by WP_047821564.1.
- H+ [extracellular space] + D-Lactate [extracellular space] <-> H+ [cytosol] + D-Lactate [cytosol]. D lactate transport via proton symport, encoded by WP_053059192.1.
- ATP [cytosol] + H2O [cytosol] + Deoxyribose [extracellular space] -> ADP [cytosol] + H+ [cytosol] + Phosphate [cytosol] + Deoxyribose [cytosol]. Deoxyribose transport via ABC system, no gene assigned.
- Ethanolamine [extracellular space] <-> Ethanolamine [cytosol]. Ethanolamine transport via diffusion  extracellular, no gene assigned.
- Formate [extracellular space] <-> Formate [cytosol]. Formate transport via diffusion, no gene assigned.
- D-Glucose [extracellular space] + H+ [extracellular space] -> D-Glucose [cytosol] + H+ [cytosol]. D-glucose transport in via proton symport, encoded by WP_047821029.1.
- Glycine [extracellular space] + H+ [extracellular space] <-> Glycine [cytosol] + H+ [cytosol]. Glycine reversible transport via proton symport, encoded by WP_047820241.1.
- H2O [extracellular space] <-> H2O [cytosol]. H2O transport via diffusion, encoded by WP_047819832.1 (can also be spontaneous).
- Hydrogen sulfide [extracellular space] <-> Hydrogen sulfide [cytosol]. H2St, spontaneous (no gene).
- H+ [extracellular space] + Potassium [extracellular space] -> H+ [cytosol] + Potassium [cytosol]. Potassium reversible transport  via proton symport, encoded by WP_047819779.1 or WP_047820338.1 or (WP_047819779.1 and WP_082134761.1).
- H+ [extracellular space] + Lactose [extracellular space] <-> H+ [cytosol] + Lactose [cytosol]. Lactose transport via proton symport, no gene assigned.
- L-Lysine [extracellular space] <-> L-Lysine [cytosol]. LYStiDF, encoded by WP_047820174.1.
- Sodium [cytosol] + H+ [extracellular space] -> H+ [cytosol] + Sodium [extracellular space]. Sodium proton antiporter  HNA is 11, encoded by WP_047821853.1 or WP_047822095.1.
- Ammonium [extracellular space] <-> Ammonium [cytosol]. Ammonia reversible transport, encoded by WP_047819957.1 (can also be spontaneous).
- Nitric oxide [extracellular space] <-> Nitric oxide [cytosol]. NO transport (diffusion), no gene assigned.
- O2 [extracellular space] <-> O2 [cytosol]. O2 transport  diffusion, spontaneous (no gene).
- Ornithine [extracellular space] <-> Ornithine [cytosol]. Ornithine transport via diffusion, encoded by WP_047820174.1.
- H+ [extracellular space] + Phosphate [extracellular space] <-> H+ [cytosol] + Phosphate [cytosol]. Phosphate reversible transport via symport, encoded by WP_082134899.1.
- H+ [extracellular space] + L-Proline [extracellular space] <-> H+ [cytosol] + L-Proline [cytosol]. L proline reversible transport via proton symport, encoded by WP_047820699.1 or WP_047821630.1.
- 2 Sodium [extracellular space] + Sulfate [extracellular space] -> 2 Sodium [cytosol] + Sulfate [cytosol]. SO4t4 2, encoded by WP_047819792.1.
- Spermidine [cytosol] + H+ [extracellular space] -> H+ [cytosol] + Spermidine [extracellular space]. Spermidine transport out via proton antiport, no gene assigned.
- H+ [extracellular space] + Succinate [extracellular space] <-> H+ [cytosol] + Succinate [cytosol]. Succinate transport via proton symport, encoded by WP_047819700.1.
- H+ [extracellular space] + Uridine [extracellular space] -> H+ [cytosol] + Uridine [cytosol]. Uridine transport in via proton symport, encoded by WP_047821564.1.
- Xanthine [extracellular space] <-> Xanthine [cytosol]. Xanthine reversible transport, no gene assigned.
- H+ [extracellular space] + Xanthosine [extracellular space] <-> H+ [cytosol] + Xanthosine [cytosol]. Xanthosine transport in via proton symport, no gene assigned.